# Protein homeostasis > ubiquitin-proteasome system > ubiquitin-fold protein conjugation > MUB conjugation > conjugation E2 protein

Organism: Zea mays
Source: MapMan bin assignment (MapMan store resource 537)

Genes assigned to this bin (10):
- LOC100286223 (uncharacterized LOC100286223)
- LOC100280571 (uncharacterized LOC100280571)
- LOC103651070 (ubiquitin-conjugating enzyme E2-17 kDa-like)
- LOC100192585 (putative ubiquitin-conjugating enzyme family)
- LOC100192684 (putative ubiquitin-conjugating enzyme family)
- LOC541665 (ubiquitin conjugating enzyme)
- LOC103654927 (ubiquitin-conjugating enzyme E2 28-like)
- LOC100192813 (uncharacterized LOC100192813)
- LOC100285413 (uncharacterized LOC100285413)
- LOC100281830 (ubiquitin-conjugating enzyme E2-17 kDa)

Identifier: 19.2.2.5.2
Parent bin: Protein homeostasis > ubiquitin-proteasome system > ubiquitin-fold protein conjugation > MUB conjugation
